# Protein biosynthesis > ribosome biogenesis > large ribosomal subunit (LSU) > LSU proteome > component RPL19

Organism: Actinidia chinensis
Source: MapMan bin assignment (PLAZA 5.0)

Genes assigned to this bin (3):
- Actinidia14033
- Actinidia14274
- Actinidia21433

Identifier: 17.1.2.1.20
Parent bin: Protein biosynthesis > ribosome biogenesis > large ribosomal subunit (LSU) > LSU proteome
